Pathway: Lysine degradation - Methanosarcina thermophila TM-1
KEGG pathway mthr00310
Organism: Methanosarcina thermophila TM-1 (Prokaryotes > Archaea > Methanobacteriota > Methanosarcina)
The steps and any description are KEGG's general ones. This genome's genes are matched to them by orthology.
Class: Metabolism > Amino acid metabolism

Reactions
5-Oxopentanoate <=> Glutarate. 5-Oxopentanoate + NAD+ + H2O <=> Glutarate + NADH + H+ (R02401, EC 1.2.1.20). Catalysed by succinate-semialdehyde dehydrogenase / glutarate-semialdehyde dehydrogenase: MSTHT_2255, MSTHT_0860, MSTHT_2517.
Acetoacetyl-CoA => Acetyl-CoA. 2 Acetyl-CoA <=> CoA + Acetoacetyl-CoA (R00238, EC 2.3.1.9). Catalysed by acetyl-CoA C-acetyltransferase: MSTHT_1490.
